Selenocysteinyl-tRNA(Sec) biosynthesis in Agromyces kandeliae

Class: Aminoacyl-tRNA biosynthesis. Proteins placed by automatic annotation (unreviewed entries).

Sub-pathway: L-seryl-tRNA(Sec) from L-serine and tRNA(Sec)
Step 1 of 1: serine--tRNA ligase (EC 6.1.1.11). Genes: serS (GJR97_05115, A0A6L5R260)
  tRNA(Ser) + L-serine + ATP = L-seryl-tRNA(Ser) + AMP + diphosphate + H(+) [RHEA:12292]
  tRNA(Sec) + L-serine + ATP = L-seryl-tRNA(Sec) + AMP + diphosphate + H(+) [RHEA:42580]
